RNA biosynthesis > DNA-dependent RNA polymerase complexes > RNA polymerase IV complex > subunit NRPD4
Spirodela polyrhiza, MapMan bin assignment (MapMan store resource 545)

Identifier: 15.1.4.4
Parent bin: RNA biosynthesis > DNA-dependent RNA polymerase complexes > RNA polymerase IV complex

Genes assigned to this bin (1):
- spipo10g0033700
